A KEGG organism pathway
Organism: Citrobacter telavivensis (Prokaryotes > Bacteria > Enterobacteria > Citrobacter)
Projected from a reference pathway through KEGG orthologs, so not all of it need apply to this organism.

Interactions and regulation (reference wiring, genes placed by orthology):
  Key: -> activation, -| inhibition, => induced expression, =| repressed expression, --- binding, -+- dissociation, ..> indirect effect, -/- lost interaction, ... state change.
  Sulfate/Thiosulfate is linked to the complex of cysA + cysW + cysT + GBC03_11825 [cysP] (relation type not given)
  Orthophosphate is linked to the complex of pstB + pstA + pstC + pstS (relation type not given)
  L-Lysine/L-Arginine/L-Ornithine is linked to the complex of argT + GBC03_12780 [hisQ] + GBC03_12785 [hisM] + hisP (relation type not given)
  L-Glutamine is linked to the complex of glnQ + glnP + glnH (relation type not given)
  Orthophosphoric monoester is linked to the complex of phnC + phnE + phnD (relation type not given)
  L-Histidine is linked to the complex of hisP + GBC03_12780 [hisQ] + GBC03_12785 [hisM] + hisJ (relation type not given)
  Taurine is linked to the complex of tauB + tauC/GBC03_08985 [tauC] + tauA/GBC03_08980 [tauA] (relation type not given)
  Alkanesulfonate is linked to the complex of ssuB + ssuC + GBC03_20825 [ssuA] (relation type not given)
  L-Arginine is linked to the complex of artP + artQ + artM + GBC03_21240 [artI] + GBC03_21255 [artJ] (relation type not given)
  L-Glutamate/L-Aspartate is linked to the complex of gltL + gltJ + gltK + GBC03_22680 [gltI] (relation type not given)
  Spermidine/Putrescine is linked to the complex of potA + potB + potC + potD (relation type not given)
  Thiamine is linked to the complex of thiQ + thiP + GBC03_25500 [thiB] (relation type not given)
  Fe3+ is linked to the complex of GBC03_24215 [afuC]/GBC03_27435 [afuC] + GBC03_24210 [afuB]/GBC03_27440 [afuB] + GBC03_24205 [afuA]/GBC03_27445 [afuA] (relation type not given)
  Molybdate is linked to the complex of modF + modC + modB + modA/GBC03_26850 [modA] (relation type not given)
  L-Cystine is linked to the complex of yecC + tcyL + tcyJ (relation type not given)
  L-Amino acid is linked to the complex of GBC03_28575 [aapP] + GBC03_28570 [aapM] + GBC03_28565 [aapQ] + GBC03_28560 [aapJ] (relation type not given)
  Lipoprotein is linked to the complex of lolD + lolE/lolC (relation type not given)
  Putrescine is linked to the complex of potI + potG + potF + potH (relation type not given)
  Lipopolysaccharide is linked to the complex of lptB + lptG + lptF (relation type not given)
  Heme is linked to the complex of ccmA + ccmB + GBC03_13330 [ccmC] (relation type not given)
  Maltose/Maltodextrin is linked to the complex of malK/ugpC + malG + malF + malE (relation type not given)
  Betaine/Choline/L-Proline is linked to the complex of proV + proW + proX (relation type not given)
  Betaine/Choline/L-Proline is linked to the complex of osmV/GBC03_13720 [opuA] + osmY group (osmY, osmW, GBC03_13715 [opuBD], GBC03_13725 [opuBD]) + osmX/GBC03_13710 [opuC] (relation type not given)
  Galactose oligosaccharide/Cyclomaltodextrin/Maltodextrin is linked to malK/ugpC (relation type not given)
  L-Valine/L-Leucine/L-Isoleucine is linked to the complex of livF + livG + livM + livH + livk/GBC03_02930 [livK] (relation type not given)
  Melibiose/Raffinose/Isomaltotriose is linked to ugpC (relation type not given)
  Mannitol/D-Sorbitol is linked to malK/ugpC (relation type not given)
  D-Methionine is linked to the complex of metN/GBC03_18405 [metN] + metI/GBC03_18400 [metI] + nlpA/metQ/GBC03_18395 [metQ] (relation type not given)
  Urea is linked to the complex of urtE + urtD + urtC + urtB + urtA (relation type not given)
  Sucrose/Maltose/alpha,alpha-Trehalose is linked to ugpC (relation type not given)
  Oligopeptide is linked to the complex of oppF + oppD + oppC + oppB + oppA/GBC03_16670 [oppA] (relation type not given)
  Dipeptide/Heme/5-Aminolevulinate is linked to the complex of dppF + dppD + dppC + dppB + GBC03_03360 [dppA]/GBC03_17140 [dppA] (relation type not given)
  alpha,alpha-Trehalose/Maltose is linked to malK (relation type not given)
  Glutathione is linked to the complex of gsiA + gsiD + gsiC + gsiB (relation type not given)
  Nickel(2+) is linked to the complex of nikE + nikD + nikC + nikB + nikA (relation type not given)
  Cellobiose is linked to ugpC (relation type not given)
  alpha-1,5-L-Arabinobiose/alpha-1,5-L-Arabinotriose/alpha-1,5-L-Arabinotetraose is linked to ugpC (relation type not given)
  Chitobiose is linked to ugpC (relation type not given)
  Phospholipid is linked to the complex of mlaF + mlaE + mlaC + mlaD + mlaB (relation type not given)
  Vitamin B12 is linked to the complex of btuD + btuC + btuF (relation type not given)
  Coelichelin/Fe-enterobactin is linked to the complex of fepB + fepD + fepC + fepG (relation type not given)
  Fe(III)hydroxamate is linked to the complex of fhuD + fhuB + fhuC (relation type not given)
  D-Glucose/D-Mannose is linked to ugpC (relation type not given)
  Zinc cation is linked to the complex of znuC + znuB + znuA (relation type not given)
  Fe2+/Manganese is linked to the complex of sitB + sitD + sitC + GBC03_09885 [sitA] (relation type not given)
  L-Arabinose is linked to the complex of GBC03_15225 [araG] + araH + GBC03_15220 [araF] (relation type not given)
  Methyl beta-D-galactoside is linked to the complex of mglA + mglC + mglB (relation type not given)
  D-Xylose is linked to the complex of GBC03_03520 [xylG] + GBC03_03525 [xylH] + xylF (relation type not given)
  AI-2/D-Ribose/D-Xylose is linked to the complex of rbsA/GBC03_09605 [rbsA] + rbsC/GBC03_09610 [rbsC] + rbsB/GBC03_09615 [rbsB] (relation type not given)
  D-Galactofuranose is linked to the complex of ytfQ + GBC03_07560 [ytfR] + yjfF/GBC03_07565 [ytfT] (relation type not given)
  Cobalt ion is linked to the complex of GBC03_14380 [cbiQ] + cbiM + GBC03_14385 [cbiO] + GBC03_14375 [cbiN] (relation type not given)
  Nickel is linked to the complex of GBC03_14380 [cbiQ] + cbiM + GBC03_14385 [cbiO] (relation type not given)
  D-Rhamnose is linked to the complex of GBC03_05430 [rhaT] + GBC03_05420 [rhaQ] + GBC03_05425 [rhaP] + rhaS (relation type not given)
  Erythritol is linked to the complex of GBC03_23055 [eryE] + GBC03_23060 [eryF] + GBC03_23045 [eryG] (relation type not given)
  AI-2 is linked to the complex of lsrA + lsrD + lsrC + lsrB (relation type not given)
  Biotin is linked to the complex of GBC03_25990 [ecfT] + GBC03_25995 [ecfA1] + GBC03_26000 [ecfA2] (relation type not given)
  sn-Glycerol 3-phosphate is linked to the complex of ugpC/GBC03_20535 [ugpC] + ugpE/GBC03_20525 [ugpE] + ugpA/GBC03_20520 [ugpA] + ugpB/GBC03_20540 [ugpB] (relation type not given)

Genes:
  livG (GBC03_02905): high-affinity branched-chain amino acid ABC transporter ATP-binding protein LivG [K01995]
  livF (GBC03_02900): high-affinity branched-chain amino acid ABC transporter ATP-binding protein LivF [K01996]
  livH (GBC03_02915): high-affinity branched-chain amino acid ABC transporter permease LivH [K01997]
  livM (GBC03_02910): high-affinity branched-chain amino acid ABC transporter permease LivM [K01998]
  livk (GBC03_02920): high-affinity branched-chain amino acid ABC transporter substrate-binding protein LivK [K01999]
  GBC03_02930: high-affinity branched-chain amino acid ABC transporter substrate-binding protein [K01999]
  proV (GBC03_10180): glycine betaine/L-proline ABC transporter ATP-binding protein ProV [K02000; EC 7.6.2.9]
  proW (GBC03_10175): glycine betaine\/L-proline ABC transporter permease ProW [K02001]
  proX (GBC03_10170): glycine betaine\/L-proline ABC transporter substrate-binding protein ProX [K02002]
  GBC03_14385: energy-coupling factor ABC transporter ATP-binding protein [K02006]
  cbiM (GBC03_14370): cobalt ECF transporter S component CbiM [K02007]
  GBC03_14380: energy-coupling factor ABC transporter transmembrane protein [K02008]
  GBC03_14375: energy-coupling factor ABC transporter substrate-binding protein [K02009]
  GBC03_24215: ferric ABC transporter ATP-binding protein [K02010; EC 7.2.2.7]
  GBC03_27435: ATP-binding cassette domain-containing protein [K02010; EC 7.2.2.7]
  GBC03_24210: ABC transporter permease subunit [K02011]
  GBC03_27440: ABC transporter permease subunit [K02011]
  GBC03_24205: extracellular solute-binding protein [K02012]
  GBC03_27445: extracellular solute-binding protein [K02012]
  modC (GBC03_21770): molybdenum ABC transporter ATP-binding protein ModC [K02017; EC 7.3.2.5]
  modB (GBC03_21775): molybdate ABC transporter permease subunit [K02018]
  modA (GBC03_21780): molybdate ABC transporter substrate-binding protein [K02020]
  GBC03_26850: molybdate ABC transporter substrate-binding protein [K02020]
  pstB (GBC03_04425): phosphate ABC transporter ATP-binding protein PstB [K02036; EC 7.3.2.1]
  pstC (GBC03_04435): phosphate ABC transporter permease PstC [K02037]
  pstA (GBC03_04430): phosphate ABC transporter permease PstA [K02038]
  pstS (GBC03_04440): phosphate ABC transporter substrate-binding protein PstS [K02040]
  phnC (GBC03_06845): phosphonate ABC transporter ATP-binding protein [K02041; EC 7.3.2.2]
  phnE (GBC03_06835): phosphonate ABC transporter, permease protein PhnE [K02042]
  phnD (GBC03_06840): phosphonate ABC transporter substrate-binding protein [K02044]
  cysA (GBC03_11840): sulfate/thiosulfate ABC transporter ATP-binding protein CysA [K02045; EC 7.3.2.3]
  cysT (GBC03_11830): sulfate\/thiosulfate ABC transporter permease CysT [K02046]
  cysW (GBC03_11835): sulfate\/thiosulfate ABC transporter permease CysW [K02047]
  GBC03_11825: sulfate ABC transporter substrate-binding protein [K02048]
  thiQ (GBC03_25510): thiamine ABC transporter ATP-binding protein ThiQ [K02062; EC 7.6.2.15]
  thiP (GBC03_25505): thiamine\/thiamine pyrophosphate ABC transporter permease ThiP [K02063]
  GBC03_25500: thiamine ABC transporter substrate binding subunit [K02064]
  mlaF (GBC03_28200): phospholipid ABC transporter ATP-binding protein MlaF [K02065]
  mlaE (GBC03_28195): lipid asymmetry maintenance ABC transporter permease subunit MlaE [K02066]
  mlaD (GBC03_28190): outer membrane lipid asymmetry maintenance protein MlaD [K02067]
  GBC03_18405: ATP-binding cassette domain-containing protein [K02071]
  metN (GBC03_24825): methionine ABC transporter ATP-binding protein MetN [K02071]
  GBC03_18400: ABC transporter permease subunit [K02072]
  metI (GBC03_24830): methionine ABC transporter permease MetI [K02072]
  nlpA (GBC03_04040): lipoprotein NlpA [K02073]
  GBC03_18395: methionine ABC transporter substrate-binding protein [K02073]
  metQ (GBC03_24835): methionine ABC transporter substrate-binding lipoprotein MetQ [K02073]
  ccmA (GBC03_13320): cytochrome c biogenesis heme-transporting ATPase CcmA [K02193; EC 7.6.2.5]
  ccmB (GBC03_13325): heme exporter protein CcmB [K02194]
  GBC03_13330: heme ABC transporter permease [K02195]
  ccmD (GBC03_13335): heme exporter protein CcmD [K02196]
  tcyJ (GBC03_15045): cystine ABC transporter substrate-binding protein [K02424]
  GBC03_07065: ATP-binding cassette domain-containing protein [K05685; EC 7.6.2.-]
  macB (GBC03_21155): macrolide ABC transporter ATP-binding protein\/permease MacB [K05685; EC 7.6.2.-]
  modF (GBC03_21820): molybdate ABC transporter ATP-binding protein ModF [K05776]
  ugpB (GBC03_02895): sn-glycerol-3-phosphate ABC transporter substrate-binding protein UgpB [K05813]
  GBC03_20540: extracellular solute-binding protein [K05813]
  ugpA (GBC03_02890): sn-glycerol-3-phosphate ABC transporter permease UgpA [K05814]
  GBC03_20520: ABC transporter permease subunit [K05814]
  ugpE (GBC03_02885): sn-glycerol-3-phosphate ABC transporter permease UgpE [K05815]
  GBC03_20525: ABC transporter permease subunit [K05815]
  ugpC (GBC03_02880): sn-glycerol-3-phosphate ABC transporter ATP-binding protein UgpC [K05816; EC 7.6.2.10]
  GBC03_20535: ATP-binding cassette domain-containing protein [K05816; EC 7.6.2.10]
  GBC03_13710: ABC transporter substrate-binding protein [K05845]
  osmX (GBC03_17855): osmoprotectant ABC transporter substrate-binding protein OsmX [K05845]
  GBC03_13715: ABC transporter permease subunit [K05846]
  GBC03_13725: ABC transporter permease subunit [K05846]
  osmY (GBC03_17850): osmoprotectant ABC transporter permease OsmY [K05846]
  osmW (GBC03_17860): osmoprotectant ABC transporter permease OsmW [K05846]
  GBC03_13720: ATP-binding cassette domain-containing protein [K05847; EC 7.6.2.9]
  osmV (GBC03_17865): osmoprotectant ABC transporter ATP-binding protein OsmV [K05847; EC 7.6.2.9]
  btuC (GBC03_18615): vitamin B12 ABC transporter permease BtuC [K06073]
  btuD (GBC03_18605): vitamin B12 ABC transporter ATP-binding protein BtuD [K06074; EC 7.6.2.8]
  GBC03_13260: multidrug ABC transporter permease\/ATP-binding protein [K06159]
  rbsD (GBC03_04540): D-ribose pyranase [K06726; EC 5.4.99.62]
  btuF (GBC03_25025): vitamin B12 ABC transporter substrate-binding protein BtuF [K06858]
  lptB (GBC03_28230): LPS export ABC transporter ATP-binding protein [K06861; EC 7.5.2.5]
  lptF (GBC03_07860): LPS export ABC transporter permease LptF [K07091]
  lptF (GBC03_20290): LPS export ABC transporter permease LptF [K07091]
  mlaB (GBC03_28180): lipid asymmetry maintenance protein MlaB [K07122]
  mlaC (GBC03_28185): phospholipid-binding protein MlaC [K07323]
  lolE (GBC03_19615): lipoprotein-releasing ABC transporter permease subunit LolE [K09808]
  lolC (GBC03_19625): lipoprotein-releasing ABC transporter permease subunit LolC [K09808]
  lolD (GBC03_19620): lipoprotein-releasing ABC transporter ATP-binding protein LolD [K09810; EC 7.6.2.-]
  ftsX (GBC03_02945): cell division protein FtsX [K09811]
  ftsE (GBC03_02950): cell division ATP-binding protein FtsE [K09812]
  znuA (GBC03_15470): zinc ABC transporter substrate-binding protein ZnuA [K09815]
  znuB (GBC03_15460): zinc ABC transporter permease subunit ZnuB [K09816]
  znuC (GBC03_15465): zinc ABC transporter ATP-binding protein ZnuC [K09817; EC 7.2.2.20]
  GBC03_28560: transporter substrate-binding domain-containing protein [K09969]
  GBC03_28565: ABC transporter permease subunit [K09970]
  GBC03_28570: ABC transporter permease subunit [K09971]
  GBC03_28575: ATP-binding cassette domain-containing protein [K09972; EC 7.4.2.1]
  GBC03_21255: arginine ABC transporter substrate-binding protein [K09996]
  GBC03_21240: arginine ABC transporter substrate-binding protein [K09997]
  artM (GBC03_21250): arginine ABC transporter permease ArtM [K09998]
  artQ (GBC03_21245): arginine ABC transporter permease ArtQ [K09999]
  artP (GBC03_21235): arginine ABC transporter ATP-binding protein ArtP [K10000; EC 7.4.2.1]
  GBC03_22680: glutamate\/aspartate ABC transporter substrate-binding protein [K10001]
  gltK (GBC03_22690): glutamate\/aspartate ABC transporter permease GltK [K10002]
  gltJ (GBC03_22685): glutamate\/aspartate ABC transporter permease GltJ [K10003]
  gltL (GBC03_22695): glutamate/aspartate ABC transporter ATP binding protein GltL [K10004; EC 7.4.2.1]
  tcyL (GBC03_15055): cystine ABC transporter permease [K10009]
  yecC (GBC03_15060): L-cystine ABC transporter ATP-binding protein YecC [K10010; EC 7.4.2.1]
  argT (GBC03_12765): lysine\/arginine\/ornithine ABC transporter substrate-binding protein ArgT [K10013]
  hisJ (GBC03_12770): histidine ABC transporter substrate-binding protein HisJ [K10014]
  GBC03_12785: ABC transporter permease subunit [K10015]
  GBC03_12780: ABC transporter permease subunit [K10016]
  hisP (GBC03_12790): histidine ABC transporter ATP-binding protein HisP [K10017; EC 7.4.2.1]
  glnH (GBC03_21530): glutamine ABC transporter substrate-binding protein GlnH [K10036]
  glnP (GBC03_21535): glutamine ABC transporter permease GlnP [K10037]
  glnQ (GBC03_21540): glutamine ABC transporter ATP-binding protein GlnQ [K10038; EC 7.4.2.1]
  malE (GBC03_06505): maltose\/maltodextrin ABC transporter substrate-binding protein MalE [K10108]
  malF (GBC03_06500): maltose ABC transporter permease MalF [K10109]
  malG (GBC03_06495): maltose ABC transporter permease MalG [K10110]
  malK (GBC03_06510): maltose\/maltodextrin ABC transporter ATP-binding protein MalK [K10111; EC 7.5.2.-]
  ugpC (GBC03_27825): sn-glycerol-3-phosphate ABC transporter ATP-binding protein UgpC [K10112; EC 7.5.2.-]
  rbsB (GBC03_04555): ribose ABC transporter substrate-binding protein RbsB [K10439]
  GBC03_09615: substrate-binding domain-containing protein [K10439]
  rbsC (GBC03_04550): ribose ABC transporter permease [K10440]
  GBC03_09610: ABC transporter permease [K10440]
  rbsA (GBC03_04545): ribose ABC transporter ATP-binding protein RbsA [K10441; EC 7.5.2.7]
  GBC03_09605: ATP-binding cassette domain-containing protein [K10441; EC 7.5.2.7]
  GBC03_15220: substrate-binding domain-containing protein [K10537]
  araH (GBC03_15230): L-arabinose ABC transporter permease AraH [K10538]
  GBC03_15225: L-arabinose ABC transporter ATP-binding protein AraG [K10539; EC 7.5.2.12]
  mglB (GBC03_13600): galactose\/glucose ABC transporter substrate-binding protein MglB [K10540]
  mglC (GBC03_13610): galactose\/methyl galactoside ABC transporter permease MglC [K10541]
  mglA (GBC03_13605): galactose/methyl galactoside ABC transporter ATP-binding protein MglA [K10542; EC 7.5.2.11]
  xylF (GBC03_03515): D-xylose ABC transporter substrate-binding protein [K10543]
  GBC03_03525: sugar ABC transporter permease [K10544]
  GBC03_03520: xylose ABC transporter ATP-binding protein [K10545; EC 7.5.2.10]
  lsrB (GBC03_08060): autoinducer 2 ABC transporter substrate-binding protein LsrB [K10555]
  lsrC (GBC03_08070): autoinducer 2 ABC transporter permease LsrC [K10556]
  lsrD (GBC03_08065): autoinducer 2 ABC transporter permease LsrD [K10557]
  lsrA (GBC03_08075): autoinducer 2 ABC transporter ATP-binding protein LsrA [K10558]
  rhaS (GBC03_05435): rhamnose ABC transporter substrate-binding protein [K10559]
  GBC03_05425: ABC transporter permease [K10560]
  GBC03_05420: ABC transporter permease [K10561]
  GBC03_05430: ATP-binding cassette domain-containing protein [K10562; EC 7.5.2.-]
  GBC03_07560: ATP-binding cassette domain-containing protein [K10820; EC 7.5.2.9]
  oppF (GBC03_16320): murein tripeptide\/oligopeptide ABC transporter ATP binding protein OppF [K10823]
  nikE (GBC03_03125): nickel import ATP-binding protein NikE [K10824; EC 7.2.2.11]
  fhuC (GBC03_25060): Fe3+-hydroxamate ABC transporter ATP-binding protein FhuC [K10829; EC 7.2.2.16]
  tauB (GBC03_24170): taurine ABC transporter ATP-binding subunit [K10831; EC 7.6.2.7]
  potD (GBC03_19600): spermidine\/putrescine ABC transporter substrate-binding protein PotD [K11069]
  potC (GBC03_19595): spermidine\/putrescine ABC transporter permease PotC [K11070]
  potB (GBC03_19590): spermidine\/putrescine ABC transporter permease PotB [K11071]
  potA (GBC03_19585): spermidine/putrescine ABC transporter ATP-binding protein PotA [K11072; EC 7.6.2.11]
  potF (GBC03_21285): spermidine\/putrescine ABC transporter substrate-binding protein PotF [K11073]
  potI (GBC03_21270): putrescine ABC transporter permease PotI [K11074]
  potH (GBC03_21275): putrescine ABC transporter permease PotH [K11075]
  potG (GBC03_21280): putrescine ABC transporter ATP-binding subunit PotG [K11076; EC 7.6.2.16]
  msbA (GBC03_20935): lipid A ABC transporter ATP-binding protein/permease MsbA [K11085; EC 7.5.2.6]
  GBC03_09885: metal ABC transporter substrate-binding protein [K11604]
  sitC (GBC03_09875): iron\/manganese ABC transporter permease subunit SitC [K11605]
  sitD (GBC03_09870): iron\/manganese ABC transporter permease subunit SitD [K11606]
  sitB (GBC03_09880): iron\/manganese ABC transporter ATP-binding protein SitB [K11607]
  lptG (GBC03_07865): LPS export ABC transporter permease LptG [K11720]
  lptG (GBC03_20295): LPS export ABC transporter permease LptG [K11720]
  urtA (GBC03_17715): urea ABC transporter substrate-binding protein [K11959]
  urtB (GBC03_17710): urea ABC transporter permease subunit UrtB [K11960]
  urtC (GBC03_17705): urea ABC transporter permease subunit UrtC [K11961]
  urtD (GBC03_17700): urea ABC transporter ATP-binding protein UrtD [K11962]
  urtE (GBC03_17695): urea ABC transporter ATP-binding subunit UrtE [K11963]
  GBC03_03360: ABC transporter substrate-binding protein [K12368]
  GBC03_17140: ABC transporter substrate-binding protein [K12368]
  dppB (GBC03_03355): dipeptide ABC transporter permease DppB [K12369]
  dppC (GBC03_03350): dipeptide ABC transporter permease DppC [K12370]
  dppD (GBC03_03345): dipeptide ABC transporter ATP-binding protein [K12371]
  dppF (GBC03_03340): dipeptide ABC transporter ATP binding subunit DppF [K12372]
  GBC03_08235: type I secretion system permease\/ATPase [K12541]
  GBC03_10615: type I secretion system permease\/ATPase [K12541]
  gsiB (GBC03_21415): glutathione ABC transporter substrate-binding protein GsiB [K13889]
  gsiC (GBC03_21410): glutathione ABC transporter permease GsiC [K13890]
  gsiD (GBC03_21405): glutathione ABC transporter permease GsiD [K13891]
  gsiA (GBC03_21420): glutathione ABC transporter ATP-binding protein GsiA [K13892]
  GBC03_13470: ABC transporter substrate-binding protein [K13893]
  yejB (GBC03_13465): microcin C ABC transporter permease YejB [K13894]
  GBC03_13460: ABC transporter permease subunit [K13895]
  yejF (GBC03_13455): microcin C ABC transporter ATP-binding protein YejF [K13896]
  GBC03_08980: taurine ABC transporter substrate-binding protein [K15551]
  tauA (GBC03_24175): taurine ABC transporter substrate-binding protein [K15551]
  GBC03_08985: ABC transporter permease subunit [K15552]
  tauC (GBC03_24165): taurine ABC transporter permease TauC [K15552]
  GBC03_20825: aliphatic sulfonate ABC transporter substrate-binding protein [K15553]
  ssuC (GBC03_20835): aliphatic sulfonate ABC transporter permease SsuC [K15554]
  ssuB (GBC03_20840): aliphatic sulfonates ABC transporter ATP-binding protein [K15555; EC 7.6.2.14]
  oppA (GBC03_16300): oligopeptide ABC transporter substrate-binding protein OppA [K15580]
  GBC03_16670: oligopeptide ABC transporter substrate-binding protein OppA [K15580]
  oppB (GBC03_16305): oligopeptide ABC transporter permease OppB [K15581]
  oppC (GBC03_16310): oligopeptide ABC transporter permease OppC [K15582]
  oppD (GBC03_16315): murein tripeptide\/oligopeptide ABC transporter ATP binding protein OppD [K15583]
  nikA (GBC03_03105): nickel ABC transporter, nickel\/metallophore periplasmic binding protein [K15584]
  nikB (GBC03_03110): nickel ABC transporter permease subunit NikB [K15585]
  nikC (GBC03_03115): nickel ABC transporter permease subunit NikC [K15586]
  nikD (GBC03_03120): nickel import ATP-binding protein NikD [K15587; EC 7.2.2.11]
  cydC (GBC03_21090): cysteine\/glutathione ABC transporter ATP-binding protein\/permease CydC [K16012]
  cydD (GBC03_21085): cysteine\/glutathione ABC transporter permease\/ATP-binding protein CydD [K16013]
  GBC03_25990: energy-coupling factor transporter transmembrane protein EcfT [K16785]
  GBC03_25995: ATP-binding cassette domain-containing protein [K16786; EC 7.-.-.-]
  GBC03_26000: ATP-binding cassette domain-containing protein [K16787; EC 7.-.-.-]
  GBC03_23045: substrate-binding domain-containing protein [K17202]
  GBC03_23060: ABC transporter permease [K17203]
  GBC03_23055: ATP-binding cassette domain-containing protein [K17204]
  GBC03_23680: SmdA family multidrug ABC transporter permease\/ATP-binding protein [K18889]
  GBC03_23675: SmdB family multidrug efflux ABC transporter permease\/ATP-binding protein [K18890]
  sapA (GBC03_16585): peptide ABC transporter substrate-binding protein SapA [K19226]
  sapB (GBC03_16580): peptide ABC transporter permease SapB [K19227]
  sapC (GBC03_16575): peptide ABC transporter permease SapC [K19228]
  sapD (GBC03_16570): peptide ABC transporter ATP-binding protein SapD [K19229]
  sapF (GBC03_16565): peptide ABC transporter ATP-binding protein SapF [K19230]
  GBC03_05720: sulfate ABC transporter substrate-binding protein [K23163]
  fepB (GBC03_22970): Fe2+-enterobactin ABC transporter substrate-binding protein [K23185]
  fepD (GBC03_22980): Fe(3+)-siderophore ABC transporter permease [K23186]
  fepG (GBC03_22985): iron-enterobactin ABC transporter permease [K23187]
  fepC (GBC03_22990): iron-enterobactin ABC transporter ATP-binding protein [K23188; EC 7.2.2.17, 7.2.2.-]
  fhuD (GBC03_25055): Fe(3+)-hydroxamate ABC transporter substrate-binding protein FhuD [K23227]
  fhuB (GBC03_25050): Fe(3+)-hydroxamate ABC transporter permease FhuB [K23228]
  ytfQ (GBC03_07555): galactofuranose ABC transporter substrate-binding protein YtfQ [K23508]
  GBC03_07565: ABC transporter permease [K23509]
  yjfF (GBC03_07570): sugar ABC transporter permease YjfF [K23509]

This pathway is ABC transporters - Citrobacter telavivensis.
KEGG pathway ctel02010
Class: Environmental Information Processing > Membrane transport
